Pathway: Histidine metabolism - Caldicellulosiruptor obsidiansis
KEGG pathway cob00340
Organism: Caldicellulosiruptor obsidiansis (Prokaryotes > Bacteria > other Bacillota > Caldicellulosiruptor)
Derived from the reference map by orthology, which does not show that the pathway is active here.
Class: Metabolism > Amino acid metabolism

## Histidine biosynthesis, PRPP => histidine (module M00026, complete in this genome)
Step 1: 5-Phospho-alpha-D-ribose 1-diphosphate <=> 1-(5-Phospho-D-ribosyl)-ATP. 1-(5-Phospho-D-ribosyl)-ATP + Diphosphate <=> ATP + 5-Phospho-alpha-D-ribose 1-diphosphate (R01071, EC 2.4.2.17). Catalysed by ATP phosphoribosyltransferase: COB47_1075; ATP phosphoribosyltransferase regulatory subunit: COB47_1074.
Step 2: 1-(5-Phospho-D-ribosyl)-ATP => Phosphoribosyl-AMP. 1-(5-Phospho-D-ribosyl)-ATP + H2O <=> Phosphoribosyl-AMP + Diphosphate (R04035, EC 3.6.1.31). Catalysed by phosphoribosyl-AMP cyclohydrolase / phosphoribosyl-ATP pyrophosphohydrolase: COB47_1082.
Step 3: Phosphoribosyl-AMP => 5-(5-Phospho-D-ribosylaminoformimino)-1-(5-phosphoribosyl)-imidazole-4-carboxamide. Phosphoribosyl-AMP + H2O <=> 5-(5-Phospho-D-ribosylaminoformimino)-1-(5-phosphoribosyl)-imidazole-4-carboxamide (R04037, EC 3.5.4.19). Catalysed by phosphoribosyl-AMP cyclohydrolase / phosphoribosyl-ATP pyrophosphohydrolase: COB47_1082.
Step 4: 5-(5-Phospho-D-ribosylaminoformimino)-1-(5-phosphoribosyl)-imidazole-4-carboxamide <=> N-(5'-Phospho-D-1'-ribulosylformimino)-5-amino-1-(5''-phospho-D-ribosyl)-4-imidazolecarboxamide (R04640, EC 5.3.1.16). Catalysed by phosphoribosylformimino-5-aminoimidazole carboxamide ribotide isomerase: COB47_1080.
Step 5: N-(5'-Phospho-D-1'-ribulosylformimino)-5-amino-1-(5''-phospho-D-ribosyl)-4-imidazolecarboxamide => D-erythro-1-(Imidazol-4-yl)glycerol 3-phosphate. N-(5'-Phospho-D-1'-ribulosylformimino)-5-amino-1-(5''-phospho-D-ribosyl)-4-imidazolecarboxamide + L-Glutamine <=> D-erythro-1-(Imidazol-4-yl)glycerol 3-phosphate + 1-(5'-Phosphoribosyl)-5-amino-4-imidazolecarboxamide + L-Glutamate (R04558, EC 4.3.2.10). Catalysed by imidazole glycerol-phosphate synthase subunit HisF: COB47_1081; imidazole glycerol-phosphate synthase subunit HisH: COB47_1079.
Step 6: D-erythro-1-(Imidazol-4-yl)glycerol 3-phosphate => 3-(Imidazol-4-yl)-2-oxopropyl phosphate. D-erythro-1-(Imidazol-4-yl)glycerol 3-phosphate <=> 3-(Imidazol-4-yl)-2-oxopropyl phosphate + H2O (R03457, EC 4.2.1.19). Catalysed by imidazoleglycerol-phosphate dehydratase: COB47_1078.
Step 7: 3-(Imidazol-4-yl)-2-oxopropyl phosphate <=> L-Histidinol phosphate. L-Histidinol phosphate + 2-Oxoglutarate <=> 3-(Imidazol-4-yl)-2-oxopropyl phosphate + L-Glutamate (R03243, EC 2.6.1.9). Catalysed by histidinol-phosphate aminotransferase: COB47_1077, COB47_0783.
Step 8: L-Histidinol phosphate => L-Histidinol. L-Histidinol phosphate + H2O <=> L-Histidinol + Orthophosphate (R03013, EC 3.1.3.15). Catalysed by histidinol-phosphatase (PHP family): COB47_0873.
Step 9: L-Histidinol => L-Histidinal. L-Histidinol + NAD+ <=> L-Histidinal + NADH + H+ (R03012, EC 1.1.1.23). Catalysed by histidinol dehydrogenase: COB47_1076.
Step 10: L-Histidinal => L-Histidine. L-Histidinal + H2O + NAD+ <=> L-Histidine + NADH + H+ (R01163, EC 1.1.1.23). Catalysed by histidinol dehydrogenase: COB47_1076.

## Modules complete in this genome
- Histidine biosynthesis, PRPP => histidine (M00026)
